L-proline degradation into L-glutamate in Aphis glycines

Class: Amino-acid degradation. Proteins placed by automatic annotation (unreviewed entries).

Sub-pathway: L-glutamate from L-proline
Step 2 of 2: L-glutamate gamma-semialdehyde dehydrogenase (EC 1.2.1.88). Genes: AGLY_002787 (A0A6G0U3S3)
  L-glutamate 5-semialdehyde + NAD(+) + H2O = L-glutamate + NADH + 2 H(+) [RHEA:30235]
